Organism: Alcanivorax sediminis. Proteins placed by automatic annotation (unreviewed entries).

Sub-pathway: L-methionine from S-methyl-5-thio-alpha-D-ribose 1-phosphate
Step 1 of 6: S-methyl-5-thioribose-1-phosphate isomerase (EC 5.3.1.23). Genes: mtnA (GFN93_12545, A0A6N7M0P0)
  5-(methylsulfanyl)-alpha-D-ribose 1-phosphate = 5-(methylsulfanyl)-D-ribulose 1-phosphate [RHEA:19989]
  5-deoxy-alpha-D-ribose 1-phosphate = 5-deoxy-D-ribulose 1-phosphate [RHEA:61296]
Step 2 of 6: methylthioribulose 1-phosphate dehydratase (EC 4.2.1.109). Genes: mtnB (GFN93_12550, A0A6N7LUS4)
  5-(methylsulfanyl)-D-ribulose 1-phosphate = 5-methylsulfanyl-2,3-dioxopentyl phosphate + H2O [RHEA:15549]
Step 3 of 6: acireductone synthase (EC 3.1.3.77). Genes: mtnC (GFN93_12560, A0A6N7LY36)
  5-methylsulfanyl-2,3-dioxopentyl phosphate + H2O = 1,2-dihydroxy-5-(methylsulfanyl)pent-1-en-3-one + phosphate [RHEA:21700]
Step 5 of 6: acireductone dioxygenase (Fe(2+)-requiring) (EC 1.13.11.54); acireductone dioxygenase (Ni(2+)-requiring) (EC 1.13.11.53). Genes: mtnD (GFN93_12555, A0A6N7LUX3)
  1,2-dihydroxy-5-(methylsulfanyl)pent-1-en-3-one + O2 = 4-methylsulfanyl-2-oxobutanoate + formate + 2 H(+) [RHEA:24504]
  1,2-dihydroxy-5-(methylsulfanyl)pent-1-en-3-one + O2 = 3-(methylsulfanyl)propanoate + CO + formate + 2 H(+) [RHEA:14161]

Pathway: L-methionine biosynthesis via salvage pathway (amino-acid biosynthesis) in Alcanivorax sediminis.
